23S rRNA modification in Mycoplasmopsis pulmonis NCTC10139

Genome GCF_900660575.1 (Mycoplasmota); 2 of 12 orthologous groups present.

- RlmH, 23S rRNA pseudoU1915 N3-methylase RlmH (COG1576; EC 2.1.1.177): EXC36_RS01160 (WP_041364004.1, 145 aa)
  pseudouridine(1915) in 23S rRNA + S-adenosyl-L-methionine = N(3)-methylpseudouridine(1915) in 23S rRNA + S-adenosyl-L-homocysteine + H(+)
- RluA, 23S rRNA- or tRNA-specific pseudouridine synthase RluA (COG0564; EC 5.4.99.28;EC 5.4.99.29): EXC36_RS00440 (WP_010924921.1, 282 aa), EXC36_RS01400 (WP_129690123.1, 296 aa)
  uridine(32) in tRNA = pseudouridine(32) in tRNA; uridine(746) in 23S rRNA = pseudouridine(746) in 23S rRNA
Not found in this genome: RlmE (COG0293), RlmF (COG3129), RlmJ (COG2961), RlmK (COG1092), RlmL (COG0116), RlmM (COG2933), RlmN (COG0820), RlhA (COG0826), MrnC (COG1939), YhaM (COG3481)
